Phospholipid metabolism in Neomicrococcus aestuarii

Class: Lipid metabolism. Proteins placed by automatic annotation (unreviewed entries).

Other members. Genes: BHE16_03995 (A0A1L2ZLK4), BHE16_04400 (A0A1L2ZLV9)
